Galactose metabolism in Treponema vincentii F0403

Class: Carbohydrate metabolism. Proteins placed by automatic annotation (unreviewed entries).

Member: galactokinase (EC 2.7.1.6). Genes: galK (HMPREF1222_01853, S3MBD0)
  alpha-D-galactose + ATP = alpha-D-galactose 1-phosphate + ADP + H(+) [RHEA:13553]
Member: UDP-glucose 4-epimerase (EC 5.1.3.2). Genes: HMPREF1222_01782 (S3L993)
  UDP-alpha-D-glucose = UDP-alpha-D-galactose [RHEA:22168]
